Organism: Glycomyces terrestris. Proteins placed by automatic annotation (unreviewed entries).

Other members. Genes: EIW28_15890 (A0A426UW08), pgsA (EIW28_05235, A0A426V5G5)

Pathway: phospholipid metabolism (lipid metabolism) in Glycomyces terrestris.
